Organism: Methanocella conradii HZ254. Proteins placed by automatic annotation (unreviewed entries).

Member: methanogen homoaconitase (EC 4.2.1.114). Genes: leuD-2 (Mtc_1558, H8I759)
  (2R)-homocitrate = (2R,3S)-homoisocitrate [RHEA:32303]

Pathway: 2-oxosuberate biosynthesis (organic acid metabolism) in Methanocella conradii HZ254.
